Protein homeostasis > ubiquitin-proteasome system > 26S proteasome > 19S regulatory particle > ATPase components > regulatory component RPT3
Triticum aestivum, MapMan bin assignment (PLAZA 5.0)

Identifier: 19.2.5.2.1.3
Parent bin: Protein homeostasis > ubiquitin-proteasome system > 26S proteasome > 19S regulatory particle > ATPase components

Genes assigned to this bin (6):
- LOC123187334 (26S proteasome regulatory subunit 6B homolog)
- LOC123043518 (26S proteasome regulatory subunit 6B homolog)
- LOC123051389 (26S proteasome regulatory subunit 6B homolog)
- LOC123046832 (26S proteasome regulatory subunit 6B homolog)
- LOC123054679 (26S proteasome regulatory subunit 6B homolog)
- LOC123190527 (26S proteasome regulatory subunit 6B homolog)
